A KEGG organism pathway
Organism: Vulpes vulpes (red fox) (Eukaryotes > Animals > Mammals > Carnivora)
Derived from the reference map by orthology, which does not show that the pathway is active here.

Reactions:
- beta-Carotene => Retinal. beta-Carotene + Oxygen <=> 2 Retinal (R00032, EC 1.13.11.63). Catalysed by beta-carotene 15,15'-dioxygenase: BCO1 (112911898).
- Retinal => Retinoate. Retinal + NAD+ + H2O <=> Retinoate + NADH + H+ (R02123, EC 1.2.1.36). Catalysed by retinal dehydrogenase: ALDH1A2 (112920507), ALDH1A1 (112922104), ALDH1A3 (112922339).
- Retinoate => all-trans-Retinoyl-beta-glucuronide. Retinoate + UDP-glucuronate <=> all-trans-Retinoyl-beta-glucuronide + UDP (R02902, EC 2.4.1.17). Catalysed by glucuronosyltransferase: 112923606, 112923639, UGT2A2 (112923689), 112923691, 112923692, 112923693, 112925443, 112925444, 112925445, 112925450, 112925451, 112925452, 112925484.
- Retinoate => all-trans-18-Hydroxyretinoic acid. Retinoate + [Reduced NADPH---hemoprotein reductase] + Oxygen <=> all-trans-18-Hydroxyretinoic acid + [Oxidized NADPH---hemoprotein reductase] + H2O (R08390, EC 1.14.14.1, 1.14.14.-). Catalysed by cytochrome P450 family 1 subfamily A1: CYP1A1 (112908776); cytochrome P450 family 2 subfamily A: 112928291, 112928355; cytochrome P450 family 2 subfamily B: 112928354; cytochrome P450 family 2 subfamily C: CYP2C9 (112917651), 112917654, 112928780; cytochrome P450 family 3 subfamily A: 112909983, 112935742, 112935745; long-chain fatty acid omega-monooxygenase: 112912763, 112914749, 112914751, 112914960; cytochrome P450 family 26 subfamily A: CYP26A1 (112913898); cytochrome P450 family 26 subfamily B: CYP26B1 (112916748); cytochrome P450 family 26 subfamily C: CYP26C1 (112913894).
- Retinoate => all-trans-5,6-Epoxyretinoic acid. Retinoate + NADPH + H+ + Oxygen <=> all-trans-5,6-Epoxyretinoic acid + NADP+ + H2O (R08391, EC 1.14.14.1). Catalysed by cytochrome P450 family 2 subfamily A: 112928291, 112928355; cytochrome P450 family 2 subfamily B: 112928354; cytochrome P450 family 3 subfamily A: 112909983, 112935742, 112935745.
- Retinoate => all-trans-4-Hydroxyretinoic acid. Retinoate + [Reduced NADPH---hemoprotein reductase] + Oxygen <=> all-trans-4-Hydroxyretinoic acid + [Oxidized NADPH---hemoprotein reductase] + H2O (R08392, EC 1.14.14.1, 1.14.14.-). Catalysed by cytochrome P450 family 1 subfamily A1: CYP1A1; cytochrome P450 family 1 subfamily A2: CYP1A2 (112917417); cytochrome P450 family 2 subfamily A: 112928291, 112928355; cytochrome P450 family 2 subfamily B: 112928354; cytochrome P450 family 2 subfamily C: CYP2C9, 112917654, 112928780; cytochrome P450 family 2 subfamily W1: CYP2W1 (112929288); cytochrome P450 family 3 subfamily A: 112909983, 112935742, 112935745; cytochrome P450 family 26 subfamily A: CYP26A1; cytochrome P450 family 26 subfamily B: CYP26B1; cytochrome P450 family 26 subfamily C: CYP26C1.
- Retinal => Retinoate. Retinal + Oxygen + H2O <=> Retinoate + Hydrogen peroxide (R02125, EC 1.2.3.1). Catalysed by aldehyde oxidase: 112922800, 112922804, 112922830.
- 11-cis-Retinal <=> 11-cis-Retinol. 11-cis-Retinol + NAD+ <=> 11-cis-Retinal + NADH + H+ (R03048, EC 1.1.1.315, 1.1.1.-). Catalysed by 11-cis-retinol dehydrogenase / 3alpha-hydroxysteroid dehydrogenase: RDH5 (112922414); retinol dehydrogenase 10: RDH10 (112930259).
- 11-cis-Retinol => 11-cis-Retinyl palmitate. Palmitoyl-CoA + 11-cis-Retinol <=> CoA + 11-cis-Retinyl palmitate (R08381, EC 2.3.1.76). Catalysed by diacylglycerol O-acyltransferase 1: DGAT1 (112911178).
- 11-cis-Retinol => 11-cis-Retinyl palmitate. Palmitoylphosphatidylcholine + 11-cis-Retinol <=> 11-cis-Retinyl palmitate + 2-Acyl-sn-glycero-3-phosphocholine (R08389, EC 2.3.1.135). Catalysed by phosphatidylcholine-retinol O-acyltransferase: LRAT (112933438).
- 11-cis-Retinal <=> 11-cis-Retinol. 11-cis-Retinol + NADP+ <=> 11-cis-Retinal + NADPH + H+ (R08380, EC 1.1.1.-). Catalysed by retinol dehydrogenase 10: RDH10; retinol dehydrogenase 11: RDH11 (112927195).
- 9-cis-Retinol <=> 9-cis-Retinal. 9-cis-Retinol + NAD+ <=> 9-cis-Retinal + NADH + H+ (R08382, EC 1.1.1.315). Catalysed by 11-cis-retinol dehydrogenase / 3alpha-hydroxysteroid dehydrogenase: RDH5.
- 9-cis-Retinal => 9-cis-Retinoic acid. 9-cis-Retinal + Oxygen + H2O <=> 9-cis-Retinoic acid + Hydrogen peroxide (R08384, EC 1.2.3.1). Catalysed by aldehyde oxidase: 112922800, 112922804, 112922830.
- 9-cis-Retinal => 9-cis-Retinoic acid. 9-cis-Retinal + NAD+ + H2O <=> 9-cis-Retinoic acid + NADH + H+ (R08385, EC 1.2.1.36). Catalysed by retinal dehydrogenase: ALDH1A2, ALDH1A1, ALDH1A3.
- 9-cis-Retinol <=> 9-cis-Retinal. 9-cis-Retinol + NADP+ <=> 9-cis-Retinal + NADPH + H+ (R08383, EC 1.1.1.-). Catalysed by dehydrogenase/reductase SDR family member 4: 112926525; retinol dehydrogenase 11: RDH11; retinol dehydrogenase 12: RDH12 (112927128).
- Retinol <=> Retinal. Retinol + NAD+ <=> Retinal + NADH + H+ (R02124, EC 1.1.1.1, 1.1.1.105). Catalysed by S-(hydroxymethyl)glutathione dehydrogenase / alcohol dehydrogenase: 112932644; retinol dehydrogenase / 3alpha-hydroxysteroid dehydrogenase: DHRS9 (112916523); retinol dehydrogenase 16: RDH16 (112922365); 17beta-estradiol 17-dehydrogenase / all-trans-retinol dehydrogenase (NAD+) / 3alpha(17beta)-hydroxysteroid dehydrogenase (NAD+): HSD17B6 (112922366); alcohol dehydrogenase 1/7: 112932667; alcohol dehydrogenase 4: ADH4 (112932661); all-trans-retinol dehydrogenase (NAD+): SDR16C5 (112929554); dehydrogenase/reductase SDR family member 7C: DHRS7C (112924743).
- Retinol => Retinyl ester. Acyl-CoA + Retinol <=> CoA + Retinyl ester (R02366, EC 2.3.1.76). Catalysed by diacylglycerol O-acyltransferase 1: DGAT1; diacylglycerol O-acyltransferase 2-like protein 4: AWAT2 (112907586).
- Retinyl ester => Retinol. Retinyl palmitate + H2O <=> Retinol + Hexadecanoic acid (R02368, EC 3.1.1.-). Catalysed by patatin-like phospholipase domain-containing protein 4: PNPLA4 (112932354).
- Retinol <=> Retinyl palmitate. Palmitoyl-CoA + Retinol <=> CoA + Retinyl palmitate (R02367, EC 2.3.1.76). Catalysed by diacylglycerol O-acyltransferase 1: DGAT1; diacylglycerol O-acyltransferase 2-like protein 4: AWAT2.
- Retinol => all-trans-13,14-Dihydroretinol. all-trans-13,14-Dihydroretinol + Acceptor <=> Retinol + Reduced acceptor (R07163, EC 1.3.99.23). Catalysed by all-trans-retinol 13,14-reductase: RETSAT (112916683).
- Retinol <=> Retinal. Retinol + NADP+ <=> Retinal + NADPH + H+ (R08379, EC 1.1.1.300, 1.1.1.-). Catalysed by short-chain dehydrogenase/reductase 3: DHRS3 (112929696); dehydrogenase/reductase SDR family member 4: 112926525; retinol dehydrogenase 8: RDH8 (112909674), 112909716; retinol dehydrogenase 10: RDH10; retinol dehydrogenase 11: RDH11; retinol dehydrogenase 12: RDH12; retinol dehydrogenase 13: RDH13 (112909346).
- Retinol => Retinyl ester. Phosphatidylcholine + Retinol <=> 2-Acyl-sn-glycero-3-phosphocholine + Retinyl ester (R08387, EC 2.3.1.135). Catalysed by phosphatidylcholine-retinol O-acyltransferase: LRAT.
- Retinyl ester => 11-cis-Retinol. Retinyl ester + H2O <=> 11-cis-Retinol + Fatty acid (R08388, EC 3.1.1.64). Catalysed by retinoid isomerohydrolase / lutein isomerase: RPE65 (112910518).
- Retinol => all-trans-3,4-Didehydroretinol. Retinol + 2 Reduced adrenal ferredoxin + 2 H+ + Oxygen <=> all-trans-3,4-Didehydroretinol + 2 Oxidized adrenal ferredoxin + 2 H2O (R11952, EC 1.14.19.53). Catalysed by all-trans-retinol 3,4-desaturase: CYP27C1 (112932715).

This pathway is Retinol metabolism - Vulpes vulpes (red fox).
KEGG pathway vvp00830
Class: Metabolism > Metabolism of cofactors and vitamins
